Mycobacteroides abscessus subsp. abscessus T9277
================================================

Carbohydrate-active enzymes of this genome, by CAZy family (locus or protein name [GenBank protein]).
Taxonomy ID: 1185650
Lineage: cellular organisms; Bacteria; Bacillati; Actinomycetota; Actinomycetes; Mycobacteriales; Mycobacteriaceae; Mycobacteroides; Mycobacteroides abscessus
Glycoside Hydrolases (GH) in 29 proteins; GlycosylTransferases (GT) in 50 proteins; Carbohydrate Esterases (CE) in 17 proteins; Carbohydrate-Binding Modules (CBM) in 5 proteins

GH1 (1): P3M62_15625 [WKE37951.1]
GH3 (1): P3M62_22060 [WKE41960.1]
GH6 (1): P3M62_23635 [WKE39365.1]
GH13 (2): P3M62_07135 [WKE40692.1]; P3M62_07650 [WKE40778.1]
GH15 (2): P3M62_08055 [WKE40849.1]; P3M62_03045 (OtsB) [WKE41590.1]
GH16 (2): P3M62_08500 [WKE41693.1]; P3M62_23450 [WKE39333.1]
GH19 (2): P3M62_00485 [WKE39531.1]; P3M62_11610 [WKE41478.1]
GH27 (1): P3M62_21310 [WKE38959.1]
GH38 (1): P3M62_20925 [WKE38888.1]
GH57 (1): P3M62_16530 (fragment) [WKE41850.1]
GH63 (1): P3M62_23930 [WKE39417.1]
GH76 (1): P3M62_21080 [WKE38919.1]
GH183 (2): P3M62_02050 [WKE41565.1]; P3M62_17030 [WKE38195.1]
GH184 (1): P3M62_02205 [WKE39830.1]
GHnc (8): P3M62_07355 [WKE40731.1]; P3M62_07825 [WKE40806.1]; P3M62_20185 [WKE38758.1]; P3M62_23655 [WKE39368.1]; P3M62_06630 [WKE40605.1]; P3M62_04315 [WKE40200.1]; P3M62_05625 [WKE41634.1]; P3M62_23740 [WKE39385.1]
GT1 (7): P3M62_23215 [WKE39292.1]; P3M62_20345 [WKE41927.1]; P3M62_23220 [WKE39293.1]; P3M62_23170 [WKE39287.1]; P3M62_20305 [WKE38778.1]; P3M62_20320 [WKE38781.1]; P3M62_14965 [WKE37835.1]
GT2 (9): P3M62_12260 [WKE37358.1]; P3M62_02680 [WKE39911.1]; P3M62_18915 (MftF) [WKE38541.1]; P3M62_01360 [WKE39684.1]; P3M62_17835 [WKE41873.1]; P3M62_01205 [WKE39656.1]; P3M62_10320 [WKE41250.1]; P3M62_12275 [WKE37361.1]; P3M62_04440 [WKE40221.1]
GT4 (12): P3M62_19435 [WKE38630.1]; P3M62_04860 [WKE40287.1]; P3M62_04880 [WKE40291.1]; P3M62_20075 (MshA) [WKE38738.1]; P3M62_22140 [WKE39100.1]; P3M62_06560 (GlgA) [WKE40591.1]; P3M62_12255 [WKE37357.1]; P3M62_16535 [WKE38108.1]; P3M62_09185 [WKE41048.1]; P3M62_10195 [WKE41232.1]; P3M62_14100 [WKE37686.1]; P3M62_04885 [WKE40292.1]
GT9 (2): P3M62_12280 [WKE37362.1]; P3M62_12300 [WKE37366.1]
GT20 (1): P3M62_20515 [WKE38814.1]
GT28 (1): P3M62_09335 (MurG) [WKE41073.1]
GT35 (2): P3M62_07140 (GlgP) [WKE40693.1]; P3M62_08570 [WKE40941.1]
GT39 (1): P3M62_05415 [WKE40390.1]
GT51 (2): P3M62_23835 [WKE41999.1]; P3M62_02370 (Pona2) [WKE39857.1]
GT53 (3): P3M62_01280 [WKE39669.1]; P3M62_01275 [WKE39668.1]; P3M62_01295 [WKE39672.1]
GT81 (1): P3M62_06535 [WKE40587.1]
GT85 (1): P3M62_01300 [WKE39673.1]
GT87 (4): P3M62_06330 [WKE40549.1]; P3M62_09230 [WKE41056.1]; P3M62_01705 [WKE39742.1]; P3M62_00510 [WKE39536.1]
GT89 (1): P3M62_01220 (ZomB) [WKE42033.1]
GT119 (2): P3M62_00185 [WKE39478.1]; P3M62_09330 (FtsW) [WKE41072.1]
GTnc (1): P3M62_12250 [WKE37356.1]
CE1 (4): P3M62_01230 [WKE39660.1]; P3M62_01225 [WKE39659.1]; P3M62_07720 [WKE40790.1]; P3M62_01235 [WKE39661.1]
CE4 (3): P3M62_00935 [WKE42028.1]; P3M62_06015 [WKE40497.1]; P3M62_14350 (PuuE) [WKE41802.1]
CE5 (6): P3M62_18810 [WKE38522.1]; P3M62_16030 [WKE38020.1]; P3M62_18595 [WKE38481.1]; P3M62_18580 [WKE41881.1]; P3M62_18590 [WKE41882.1]; P3M62_21795 [WKE41955.1]
CE9 (1): P3M62_02135 (NagA) [WKE39817.1]
CE14 (3): P3M62_19865 (McA) [WKE38706.1]; P3M62_05835 (McA) [WKE40464.1]; P3M62_06385 (MshB) [WKE40560.1]
CBM2 (1): P3M62_12460 [WKE37394.1]
CBM48+GH13 (2): P3M62_07130 (GlgB) [WKE41665.1]; P3M62_13095 (GlgX) [WKE37507.1]
CBM50 (1): P3M62_11170 [WKE41398.1]
CBM50+CBM50+CBM50 (1): P3M62_23765 [WKE39389.1]